# Solute transport > carrier-mediated transport > CDF superfamily > CDF family > metal cation transporter

Organism: Lotus japonicus
Source: MapMan bin assignment (PLAZA 5.0)

Genes assigned to this bin (1):
- Lj3g0017034

Identifier: 24.2.9.2.4
Parent bin: Solute transport > carrier-mediated transport > CDF superfamily > CDF family
